Glycolysis in Exophiala aquamarina CBS 119918

Class: Carbohydrate degradation. Proteins placed by automatic annotation (unreviewed entries).

Sub-pathway: D-glyceraldehyde 3-phosphate and glycerone phosphate from D-glucose
Step 1 of 4: hexokinase (EC 2.7.1.1). Genes: A1O9_09605 (A0A072P583)
  a D-hexose + ATP = a D-hexose 6-phosphate + ADP + H(+) [RHEA:22740]
  D-fructose + ATP = D-fructose 6-phosphate + ADP + H(+) [RHEA:16125]
Step 2 of 4: glucose-6-phosphate isomerase (EC 5.3.1.9). Genes: pgi (A1O9_04540, A0A072PHU9)
  alpha-D-glucose 6-phosphate = beta-D-fructose 6-phosphate [RHEA:11816]
Step 3 of 4: 6-phosphofructokinase (EC 2.7.1.11). Genes: A1O9_01170 (A0A072PV23)
  beta-D-fructose 6-phosphate + ATP = beta-D-fructose 1,6-bisphosphate + ADP + H(+) [RHEA:16109]
Step 4 of 4: fructose-bisphosphate aldolase (EC 4.1.2.13). Genes: A1O9_02434 (A0A072PMB1), A1O9_03523 (A0A072PPY6), A1O9_03090 (A0A072PQ98)
  beta-D-fructose 1,6-bisphosphate = D-glyceraldehyde 3-phosphate + dihydroxyacetone phosphate [RHEA:14729]

Sub-pathway: D-glyceraldehyde 3-phosphate from glycerone phosphate
Step 1 of 1: triose-phosphate isomerase (EC 5.3.1.1). Genes: A1O9_08378 (A0A072P8L9), A1O9_03869 (A0A072PGN5)
  D-glyceraldehyde 3-phosphate = dihydroxyacetone phosphate [RHEA:18585]

Sub-pathway: pyruvate from D-glyceraldehyde 3-phosphate
Step 1 of 5: glyceraldehyde-3-phosphate dehydrogenase (phosphorylating) (EC 1.2.1.12); glyceraldehyde-3-phosphate dehydrogenase (NAD(P)(+)) (phosphorylating) (EC 1.2.1.59). Genes: A1O9_10884 (A0A072NZX6)
  D-glyceraldehyde 3-phosphate + phosphate + NAD(+) = (2R)-3-phospho-glyceroyl phosphate + NADH + H(+) [RHEA:10300]
Step 3 of 5: phosphoglycerate mutase (2,3-diphosphoglycerate-dependent) (EC 5.4.2.11); phosphoglycerate mutase (2,3-diphosphoglycerate-independent) (EC 5.4.2.12). Genes: A1O9_00658 (A0A072Q450)
  (2R)-2-phosphoglycerate = (2R)-3-phosphoglycerate [RHEA:15901]
Step 4 of 5: phosphopyruvate hydratase (EC 4.2.1.11). Genes: A1O9_01233 (A0A072PTV3)
  (2R)-2-phosphoglycerate = phosphoenolpyruvate + H2O [RHEA:10164]
Step 5 of 5: pyruvate kinase (EC 2.7.1.40). Genes: A1O9_12569 (A0A072P748)
  pyruvate + ATP = phosphoenolpyruvate + ADP + H(+) [RHEA:18157]

Not placed at a step:
Other members. Genes: A1O9_08242 (A0A072P6Y6), A1O9_04065 (A0A072PH95), A1O9_02842 (A0A072PNI8)
